Target: DOLK
Organism: Homo sapiens
Evidence: text mining, prediction, high-throughput screens or automatic expansion of pathway diagrams; not curated as such by hand
Identifier: Q9UPQ8
Protein name: Dolichol kinase

Text-mined or predicted regulation:
Transcription factors without a cited paper, each regulates transcription of DOLK: E2F4 [ARACNe-GTEx, PAZAR, DoRothEA confidence D]; EGR1, USF1, USF2 [ENCODE-proximal]; HNF4A [PAZAR, DoRothEA confidence D]